Aromatic amino acid biosynthesis in Aquitalea magnusonii H3

Genome GCF_002217795.2 (Betaproteobacteria); 18 of 23 orthologous groups present.

- AroGA, 3-deoxy-D-arabino-heptulosonate 7-phosphate (DAHP) synthase (COG2876; EC 2.5.1.54): DLM_RS09140 (WP_089083363.1, 339 aa)
  D-erythrose 4-phosphate + phosphoenolpyruvate + H2O = 7-phospho-2-dehydro-3-deoxy-D-arabino-heptonate + phosphate
- AroG1, 3-deoxy-D-arabino-heptulosonate 7-phosphate (DAHP) synthase (COG0722; EC 2.5.1.54): DLM_RS20190 (WP_089082495.1, 358 aa)
  D-erythrose 4-phosphate + phosphoenolpyruvate + H2O = 7-phospho-2-dehydro-3-deoxy-D-arabino-heptonate + phosphate
- AroB, 3-dehydroquinate synthetase (COG0337; EC 4.2.3.4): DLM_RS17795 (WP_089083582.1, 366 aa)
  7-phospho-2-dehydro-3-deoxy-D-arabino-heptonate = 3-dehydroquinate + phosphate
- AroQ, 3-dehydroquinate dehydratase (COG0757; EC 4.2.1.10): DLM_RS00835 (WP_089083950.1, 149 aa), DLM_RS10955 (WP_089086333.1, 147 aa)
  3-dehydroquinate = 3-dehydroshikimate + H2O
- AroE, Shikimate 5-dehydrogenase (COG0169; EC 1.1.1.25): DLM_RS10820 (WP_089083752.1, 271 aa), DLM_RS10870 (WP_089083868.1, 287 aa), DLM_RS10960 (WP_089086332.1, 277 aa), DLM_RS15475 (WP_089085594.1, 273 aa)
  shikimate + NADP(+) = 3-dehydroshikimate + NADPH + H(+)
- AroK, Shikimate kinase (COG0703; EC 2.7.1.71): DLM_RS17790 (WP_045847771.1, 180 aa)
  shikimate + ATP = 3-phosphoshikimate + ADP + H(+)
- AroA, 5-enolpyruvylshikimate-3-phosphate synthase (COG0128; EC 2.5.1.19): DLM_RS14220 (WP_089084683.1, 428 aa)
  3-phosphoshikimate + phosphoenolpyruvate = 5-O-(1-carboxyvinyl)-3-phosphoshikimate + phosphate
- AroC, Chorismate synthase (COG0082; EC 4.2.3.5): DLM_RS01930 (WP_089085040.1, 366 aa)
  5-O-(1-carboxyvinyl)-3-phosphoshikimate = chorismate + phosphate
- PheA, Chorismate mutase (COG1605; EC 5.4.99.5): DLM_RS09155 (WP_089083360.1, 357 aa), DLM_RS15895 (WP_089085528.1, 104 aa)
  chorismate = prephenate
- PheA2, Prephenate dehydratase (COG0077; EC 4.2.1.51): DLM_RS09155 (WP_089083360.1, 357 aa)
  prephenate + H(+) = 3-phenylpyruvate + CO2 + H2O
- TyrA, Prephenate dehydrogenase (COG0287; EC 1.3.1.12): DLM_RS14405 (WP_089084648.1, 296 aa)
  prephenate + NAD(+) = 3-(4-hydroxyphenyl)pyruvate + CO2 + NADH
- TrpE, Anthranilate/para-aminobenzoate synthases component I (COG0147): DLM_RS05745 (WP_089085363.1, 487 aa), DLM_RS14425 (WP_089084644.1, 430 aa)
- PabA, Anthranilate/para-aminobenzoate synthase component II (glutamine amidotransferase) (COG0512): DLM_RS09390 (WP_089083318.1, 189 aa)
- TrpD, Anthranilate phosphoribosyltransferase glycosyltransferase domain (COG0547; EC 2.4.2.18): DLM_RS09395 (WP_089083317.1, 342 aa)
  N-(5-phospho-beta-D-ribosyl)anthranilate + diphosphate = 5-phospho-alpha-D-ribose 1-diphosphate + anthranilate
- TrpF, Phosphoribosylanthranilate isomerase (COG0135; EC 5.3.1.24): DLM_RS12375 (WP_089086086.1, 207 aa)
  N-(5-phospho-beta-D-ribosyl)anthranilate = 1-(2-carboxyphenylamino)-1-deoxy-D-ribulose 5-phosphate
- TrpC, Indole-3-glycerol phosphate synthase (COG0134; EC 4.1.1.48): DLM_RS05380 (WP_089085317.1, 267 aa)
  1-(2-carboxyphenylamino)-1-deoxy-D-ribulose 5-phosphate + H(+) = (1S,2R)-1-C-(indol-3-yl)glycerol 3-phosphate + CO2 + H2O
- TrpA, Tryptophan synthase alpha chain (COG0159; EC 4.2.1.20): DLM_RS12365 (WP_089086088.1, 262 aa)
  (1S,2R)-1-C-(indol-3-yl)glycerol 3-phosphate + L-serine = D-glyceraldehyde 3-phosphate + L-tryptophan + H2O
- TrpB, Tryptophan synthase beta chain (COG0133; EC 4.2.1.20): DLM_RS12370 (WP_089086087.1, 400 aa)
  (1S,2R)-1-C-(indol-3-yl)glycerol 3-phosphate + L-serine = D-glyceraldehyde 3-phosphate + L-tryptophan + H2O
Not found in this genome: AroG2 (COG3200), AroD (COG0710), AroK2 (COG1685), AroH (COG4401), TrpB2 (COG1350)
